A KEGG organism pathway
Organism: Gaopeijia maritima (Prokaryotes > Bacteria > Gemmatimonadota > Gaopeijia)
Genes are placed on KEGG's reference pathway by orthology. The organism may not use every step.
Only part of this genome's gene assignments is listed here.

## Reactions
Acetyl-CoA => Malonyl-CoA. ATP + Acetyl-CoA + HCO3- <=> ADP + Orthophosphate + Malonyl-CoA (R00742, EC 6.4.1.2). Catalysed by acetyl-CoA carboxylase, biotin carboxylase subunit: accC (V3331_06555), accC (V3331_08420); acetyl-CoA carboxylase carboxyl transferase subunit beta: accD (V3331_03405); acetyl-CoA carboxylase biotin carboxyl carrier protein: accB (V3331_08425).
(S)-Methylmalonyl-CoA => (R)-Methylmalonyl-CoA. (R)-Methylmalonyl-CoA <=> (S)-Methylmalonyl-CoA (R02765, EC 5.1.99.1). Catalysed by methylmalonyl-CoA/ethylmalonyl-CoA epimerase: mce (V3331_03475).
Succinate <=> Fumarate. Quinone + Succinate <=> Hydroquinone + Fumarate (R02164, EC 1.3.5.1). Catalysed by succinate dehydrogenase flavoprotein subunit: V3331_06970; succinate dehydrogenase cytochrome b subunit: V3331_06975.
Acetoacetyl-CoA => Acetyl-CoA. 2 Acetyl-CoA <=> CoA + Acetoacetyl-CoA (R00238, EC 2.3.1.9). Catalysed by acetyl-CoA C-acetyltransferase: V3331_08210.
Oxaloacetate => (S)-Malate. (S)-Malate + NAD+ <=> Oxaloacetate + NADH + H+ (R00342, EC 1.1.1.37). Catalysed by malate dehydrogenase: mdh (V3331_06980).
Succinate => Succinyl-CoA. ATP + Succinate + CoA <=> ADP + Orthophosphate + Succinyl-CoA (R00405, EC 6.2.1.5). Catalysed by succinyl-CoA synthetase alpha subunit: sucD (V3331_06730); succinyl-CoA synthetase beta subunit: sucC (V3331_06735).
Isocitrate => cis-Aconitate. Isocitrate <=> cis-Aconitate + H2O (R01900, EC 4.2.1.3). Catalysed by aconitate hydratase A / 2-methylisocitrate dehydratase: acnA (V3331_07290).
cis-Aconitate => Citrate. Citrate <=> cis-Aconitate + H2O (R01325, EC 4.2.1.3). Catalysed by aconitate hydratase A / 2-methylisocitrate dehydratase: acnA.
Acetyl-CoA <=> Acetyl phosphate. Acetyl-CoA + Orthophosphate <=> CoA + Acetyl phosphate (R00230, EC 2.3.1.8). Catalysed by phosphate acetyltransferase: pta (V3331_08250).
Acetate => Acetyl-CoA. ATP + Acetate + CoA <=> AMP + Diphosphate + Acetyl-CoA (R00235, EC 6.2.1.1). Catalysed by acetyl-CoA synthetase: acs (V3331_02375).

The pathway described above: Carbon fixation pathways in prokaryotes - Gaopeijia maritima
KEGG pathway gmt00720
Class: Metabolism > Energy metabolism

## Modules complete in this genome
Phosphate acetyltransferase-acetate kinase pathway, acetyl-CoA => acetate (M00579)
